Lysosome - Faecalibacillus intestinalis
KEGG pathway fit04142
Organism: Faecalibacillus intestinalis (Prokaryotes > Bacteria > other Bacillota > Faecalibacillus)
The steps and any description are KEGG's general ones. This genome's genes are matched to them by orthology.
Class: Cellular Processes > Transport and catabolism

Genes
  Fi14EGH31_08700: hypothetical protein [K12373; EC 3.2.1.52]
  Fi14EGH31_08710: hypothetical protein [K12373; EC 3.2.1.52]
  Fi14EGH31_20900: hypothetical protein [K12373; EC 3.2.1.52]
  Fi14EGH31_20890: beta-N-acetylglucosaminidase [K01197; EC 3.2.1.35]
  Fi14EGH31_21740: N(4)-(beta-N-acetylglucosaminyl)-L-asparaginase [K01444; EC 3.5.1.26]
